A KEGG organism pathway
Organism: Aliisedimentitalea scapharcae (Prokaryotes > Bacteria > Alphaproteobacteria > Aliisedimentitalea)
The steps and any description are KEGG's general ones. This genome's genes are matched to them by orthology.

## Reactions
- L-Tyrosine <=> 3-(4-Hydroxyphenyl)pyruvate. L-Tyrosine + 2-Oxoglutarate <=> 3-(4-Hydroxyphenyl)pyruvate + L-Glutamate (R00734, EC 2.6.1.1, 2.6.1.9). Catalysed by aspartate aminotransferase: QEZ52_15790, QEZ52_19740; aspartate aminotransferase: QEZ52_18135; histidinol-phosphate aminotransferase: QEZ52_07230, hisC (QEZ52_08105), QEZ52_13580, QEZ52_16460.
- Prephenate => 3-(4-Hydroxyphenyl)pyruvate. Prephenate + NAD+ <=> 3-(4-Hydroxyphenyl)pyruvate + CO2 + NADH + H+ (R01728, EC 1.3.1.12). Catalysed by cyclohexadieny/prephenate dehydrogenase: QEZ52_08110.

This pathway is Novobiocin biosynthesis - Aliisedimentitalea scapharcae.
KEGG pathway asca00401
Class: Metabolism > Biosynthesis of other secondary metabolites
